Organism: Polaribacter aestuariivivens. Proteins placed by automatic annotation (unreviewed entries).

Sub-pathway: AMP from ADP
Step 1 of 1: adenylate kinase (EC 2.7.4.3). Genes: adk (FDT66_01580, A0A5S3NA61)
  AMP + ATP = 2 ADP [RHEA:12973]

Pathway: AMP biosynthesis via salvage pathway (purine metabolism) in Polaribacter aestuariivivens.
